FMN biosynthesis in Kibdelosporangium phytohabitans

Class: Cofactor biosynthesis. Proteins placed by automatic annotation (unreviewed entries).

Sub-pathway: FMN from riboflavin (ATP route)
Step 1 of 1: riboflavin kinase (EC 2.7.1.26); FAD synthase (EC 2.7.7.2). Genes: AOZ06_44210 (A0A0N9IA61)
  riboflavin + ATP = FMN + ADP + H(+) [RHEA:14357]
  FMN + ATP + H(+) = FAD + diphosphate [RHEA:17237]
